Pathway: Homologous recombination - Plasmodium relictum
KEGG pathway prel03440
Organism: Plasmodium relictum (Eukaryotes > Protists > Alveolates > Apicomplexans)
The steps and any description are KEGG's general ones. This genome's genes are matched to them by orthology.
Only part of this genome's gene assignments is listed here.
Class: Genetic Information Processing > Replication and repair

Homologous recombination (HR) is essential for the accurate repair of DNA double-strand breaks (DSBs), potentially lethal lesions. HR takes place in the late S-G2 phase of the cell cycle and involves the generation of a single-stranded region of DNA, followed by strand invasion, formation of a Holliday junction, DNA synthesis using the intact strand as a template, branch migration and resolution. It is investigated that RecA/Rad51 family proteins play a central role. The breast cancer susceptibility protein Brca2 and the RecQ helicase BLM (Bloom syndrome mutated) are tumor suppressors that maintain genome integrity, at least in part, through HR.

Genes:
- PK6 (PRELSG_1260900): protein kinase 6, putative [K02206; EC 2.7.11.22]
- MCM5 (PRELSG_1312400): DNA replication licensing factor MCM5, putative [K02209; EC 5.6.2.3]
- MCM7 (PRELSG_0103300): DNA replication licensing factor MCM7, putative [K02210; EC 5.6.2.3]
- MCM4 (PRELSG_1415000): DNA replication licensing factor MCM4, putative [K02212; EC 5.6.2.3]
- PRELSG_0600400: DNA polymerase delta catalytic subunit, putative [K02327; EC 2.7.7.7]
- PRELSG_0827600: DNA polymerase epsilon subunit b, putative [K02328]
- MCM2 (PRELSG_1333300): DNA replication licensing factor MCM2, putative [K02540; EC 5.6.2.3]
- MCM3 (PRELSG_1004800): DNA replication licensing factor MCM3, putative [K02541; EC 5.6.2.3]
- MCM6 (PRELSG_1115400): DNA replication licensing factor MCM6, putative [K02542; EC 5.6.2.3]
- SSB (PRELSG_1023700): single-stranded DNA-binding protein, putative [K03111]
- TOP3 (PRELSG_1250800): DNA topoisomerase 3, putative [K03165; EC 5.6.2.1]
- UvrD (PRELSG_1017900): ATP-dependent DNA helicase UvrD, putative [K03657; EC 5.6.2.4]
- RAD51 (PRELSG_0904600): DNA repair protein RAD51, putative [K04482]
- RPA1 (PRELSG_0306800): replication protein A1, large subunit, putative [K07466]
- MLH (PRELSG_0914600): DNA mismatch repair protein MLH, putative [K08734]
- MSH6 (PRELSG_1027000): DNA mismatch repair protein MSH6, putative [K08737]
- UBC13 (PRELSG_1004700): ubiquitin-conjugating enzyme E2 N, putative [K10580; EC 2.3.2.23]
- PRELSG_0830000: ubiquitin-conjugating enzyme E2, putative [K10704]
- RPA3 (PRELSG_1238900): replication factor A protein 3, putative [K10740]
- LigI (PRELSG_1401800): DNA ligase I, putative [K10747; EC 6.5.1.1, 6.5.1.6, 6.5.1.7]
- MRE11 (PRELSG_0209100): double-strand break repair protein MRE11, putative [K10865]
- RAD54 (PRELSG_0114500): DNA repair protein RAD54, putative [K10875; EC 5.6.2.-]
- PRELSG_0201600: conserved Plasmodium protein, unknown function [K10881]
- RECQ1 (PRELSG_0716100): ATP-dependent DNA helicase Q1, putative [K10901; EC 5.6.2.4]
- PRELSG_1342800: DNA repair helicase, putative [K11136; EC 5.6.2.3]
- H2A.Z (PRELSG_0817200): histone H2A [K11251]
- H2A (PRELSG_1130600): histone H2A [K11251]
- PRELSG_0920600: conserved Plasmodium protein, unknown function [K22803]
